Organism: Blastochloris viridis ATCC 19567, genome GCF_001402875.1 (Alphaproteobacteria); 17 of 24 orthologous groups of one pathway present.

- CysG, Uroporphyrinogen-III C-methyltransferase (COG0007; EC 2.1.1.107): BVIR_RS08285 (WP_055037257.1, 248 aa), BVIR_RS10000 (WP_055037537.1, 337 aa)
  uroporphyrinogen III + 2 S-adenosyl-L-methionine = precorrin-2 + 2 S-adenosyl-L-homocysteine + H(+)
- CobF, Precorrin-2 methylase (COG2243; EC 2.1.1.130): BVIR_RS03590 (WP_055036468.1, 254 aa), BVIR_RS08780 (WP_055037342.1, 241 aa)
  precorrin-2 + S-adenosyl-L-methionine = precorrin-3A + S-adenosyl-L-homocysteine + H(+)
- CobJ, Precorrin-3B methylase (COG1010; EC 2.1.1.131): BVIR_RS08775 (WP_055037341.1, 252 aa)
  precorrin-3B + S-adenosyl-L-methionine = precorrin-4 + S-adenosyl-L-homocysteine + 3 H(+)
- CobM, Precorrin-4 methylase (COG2875; EC 2.1.1.133;EC 2.1.1.271): BVIR_RS08295 (WP_055037259.1, 255 aa)
  precorrin-4 + S-adenosyl-L-methionine = precorrin-5 + S-adenosyl-L-homocysteine; Co-precorrin-4 + S-adenosyl-L-methionine = Co-precorrin-5A + S-adenosyl-L-homocysteine + H(+)
- CobK, Precorrin-6x reductase (COG2099; EC 1.3.1.54): BVIR_RS08770 (WP_055038780.1, 254 aa)
  precorrin-6B + NADP(+) = precorrin-6A + NADPH + 2 H(+)
- CobL, Precorrin-6B methylase 1 (COG2241; EC 2.1.1.132): BVIR_RS08765 (WP_055037340.1, 407 aa)
  precorrin-6B + 2 S-adenosyl-L-methionine = precorrin-8X + 2 S-adenosyl-L-homocysteine + CO2 + 3 H(+)
- CobL, Precorrin-6B methylase 2 (COG2242; EC 2.1.1.132): BVIR_RS08765 (WP_055037340.1, 407 aa)
  precorrin-6B + 2 S-adenosyl-L-methionine = precorrin-8X + 2 S-adenosyl-L-homocysteine + CO2 + 3 H(+)
- CobH, Precorrin-8X methylmutase CbiC/CobH (COG2082; EC 5.4.99.61): BVIR_RS08785 (WP_055037343.1, 209 aa)
  precorrin-8X + 3 H(+) = hydrogenobyrinate
- CobB, Cobyrinic acid a,c-diamide synthase (COG1797; EC 6.3.5.9;EC6.3.5.11): BVIR_RS08290 (WP_055037258.1, 439 aa)
  hydrogenobyrinate + 2 L-glutamine + 2 ATP + 2 H2O = hydrogenobyrinate a,c-diamide + 2 L-glutamate + 2 ADP + 2 phosphate + 2 H(+); cob(II)yrinate + 2 L-glutamine + 2 ATP + 2 H2O = cob(II)yrinate a,c diamide + 2 L-glutamate + 2 ADP + 2 phosphate + 2 H(+)
- CobN, Cobalamin biosynthesis protein CobN, Mg-chelatase (COG1429; EC 6.6.1.2): BVIR_RS02805 (WP_055036338.1, 1239 aa), BVIR_RS10270 (WP_055037581.1, 1152 aa)
  hydrogenobyrinate a,c-diamide + Co(2+) + ATP + H2O = cob(II)yrinate a,c diamide + ADP + phosphate + 5 H(+)
- CobT2, Cobalamin biosynthesis cobaltochelatase CobT subunit (COG4547; EC 6.6.1.2): BVIR_RS00465 (WP_055035964.1, 638 aa)
  hydrogenobyrinate a,c-diamide + Co(2+) + ATP + H2O = cob(II)yrinate a,c diamide + ADP + phosphate + 5 H(+)
- CobQ, Cobyric acid synthase (COG1492; EC 6.3.5.10): BVIR_RS08790 (WP_061349904.1, 518 aa), BVIR_RS09690 (WP_145912099.1, 495 aa)
  adenosylcob(III)yrinate a,c-diamide + 4 L-glutamine + 4 ATP + 4 H2O = adenosylcob(III)yrate + 4 L-glutamate + 4 ADP + 4 phosphate + 4 H(+)
- CbiB, Cobalamin biosynthesis protein CobD/CbiB (COG1270; EC 6.3.1.10): BVIR_RS06295 (WP_171841653.1, 330 aa)
  (1) (R)-1-aminopropan-2-yl phosphate + adenosylcob(III)yrate + ATP = adenosylcob(III)inamide phosphate + ADP + phosphate + H(+). (2) (R)-1-aminopropan-2-ol + adenosylcob(III)yrate + ATP = adenosylcob(III)inamide + ADP + phosphate + H(+)
- CobU, Adenosyl cobinamide kinase/adenosyl cobinamide phosphate guanylyltransferase (COG2087; EC 2.7.7.62;EC 2.7.1.156): BVIR_RS09675 (WP_055037482.1, 172 aa)
  adenosylcob(III)inamide phosphate + GTP + H(+) = adenosylcob(III)inamide-GDP + diphosphate; (1) adenosylcob(III)inamide + GTP = adenosylcob(III)inamide phosphate + GDP + H(+). (2) adenosylcob(III)inamide + ATP = adenosylcob(III)inamide phosphate + ADP + H(+)
- CobS, Cobalamin synthase CobS (adenosylcobinamide-GDP ribazoletransferase) (COG0368; EC 2.7.8.26): BVIR_RS09680 (WP_082416919.1, 261 aa)
  (1) alpha-ribazole + adenosylcob(III)inamide-GDP = adenosylcob(III)alamin + GMP + H(+). (2) alpha-ribazole 5'-phosphate + adenosylcob(III)inamide-GDP = adenosylcob(III)alamin 5'-phosphate + GMP + H(+)
- CobT, NaMN:DMB phosphoribosyltransferase (COG2038; EC 2.4.2.21): BVIR_RS04160 (WP_055036565.1, 344 aa)
  5,6-dimethylbenzimidazole + nicotinate beta-D-ribonucleotide = alpha-ribazole 5'-phosphate + nicotinate + H(+)
- CbiZ, Adenosylcobinamide hydrolase (COG1865; EC 3.5.1.90): BVIR_RS12255 (WP_055037914.1, 397 aa)
  adenosylcob(III)inamide + H2O = (R)-1-aminopropan-2-ol + adenosylcob(III)yrate
Not found in this genome: BtuR (COG2109), PduO (COG2096), CobY (COG2266), CbiK (COG4822), SirB (COG2138), CbiG (COG2073), CbiD (COG1903)

Pathway or system: Cobalamine/B12 biosynthesis.
